A KEGG organism pathway
Organism: Vulcanisaeta moutnovskia (Prokaryotes > Archaea > Thermoproteota > Vulcanisaeta)
Derived from the reference map by orthology, which does not show that the pathway is active here.

Genes:
- VMUT_2111: RNA binding S1 domain protein [K07573]
- VMUT_1679: 3' exoribonuclease [K12589]
- VMUT_1680: exosome complex exonuclease 1 [K11600]
- VMUT_1581: enolase [K01689; EC 4.2.1.11]
- VMUT_0295: thermosome [K04077; EC 5.6.1.7]
- VMUT_2047: thermosome [K04077; EC 5.6.1.7]

This pathway is RNA degradation - Vulcanisaeta moutnovskia.
KEGG pathway vmo03018
Class: Genetic Information Processing > Folding, sorting and degradation

The correct processing, quality control and turnover of cellular RNA molecules are critical to many aspects in the expression of genetic information. In eukaryotes, two major pathways of mRNA decay exist and both pathways are initiated by poly(A) shortening of the mRNA. In the 5' to 3' pathway, this is followed by decapping which then permits the 5' to 3' exonucleolytic degradation of transcripts. In the 3' to 5' pathway, the exosome, a large multisubunit complex, plays a key role. The exosome exists in archaeal cells, too. In bacteria, endoribonuclease E, a key enzyme involved in RNA decay and processing, organizes a protein complex called degradosome. RNase E or R interacts with the phosphate-dependent exoribonuclease polynucleotide phosphorylase, DEAD-box helicases, and additional factors in the RNA-degrading complex.
